MapMan bin: Amino acid metabolism > biosynthesis > aspartate family > asparagine > L-asparaginase
Species: Eragrostis curvula
Database: MapMan bin assignment (PLAZA 5.0)
Identifier: 4.1.2.1.2
Parent bin: Amino acid metabolism > biosynthesis > aspartate family > asparagine

Genes assigned to this bin (2):
- EJB05_39925
- EJB05_05762
